Molybdopterin biosynthesis in Mucilaginibacter xinganensis

Class: Cofactor biosynthesis. Proteins placed by automatic annotation (unreviewed entries).

Member: molybdopterin molybdotransferase (EC 2.10.1.1). Genes: MuYL_3123 (A0A223NZK1)
  adenylyl-molybdopterin + molybdate = Mo-molybdopterin + AMP + H(+) [RHEA:35047]
Member: GTP 3',8-cyclase (EC 4.1.99.22). Genes: MuYL_3124 (A0A223NYQ1)
  GTP + AH2 + S-adenosyl-L-methionine = (8S)-3',8-cyclo-7,8-dihydroguanosine 5'-triphosphate + 5'-deoxyadenosine + L-methionine + A + H(+) [RHEA:49576]
Other members. Genes: MuYL_3122 (A0A223NYQ4)
